Path2Models BMID000000141663: Reactions with no subsystem (part 1 of 6)
Organism: Cronobacter turicensis (strain DSM 18703 / LMG 23827 / z3032)
918 reactions and 770 genes.

reaction | equation | compartment | EC | gene rule | PMID
R07462 | C15814 <=> C15815 | intracellular | 2.7.7.73 | CTU_03030 | -
R07465 | 2-iminoacetate + C15815 + L-tyrosine zwitterion <=> 4-methyl-5-(2-phosphonatooxyethyl)thiazole(2-) | intracellular | - | CTU_03010 | -
R07464 | 4-methyl-5-(2-phosphonatooxyethyl)thiazole(2-) <=> C15815 + 1-deoxy-D-xylulose 5-phosphate(2-) + L-tyrosine zwitterion | intracellular | - | CTU_03010 or CTU_03000 | -
MNXR24802_i | 2-iminoacetate + 1-deoxy-D-xylulose 5-phosphate(2-) + a thiocarboxy-adenylated-[ThiS-Protein] <=> a ThiS sulfur-carrier protein + 2 H2O + (R,Z)- 2-(2-carboxy-4-methylthiazol-5(2H)-ylidene)ethyl phosphate | intracellular | 2.8.1.10 | MetaCyc_GI0P_321_MONOMER | -
MNXR24017_i | diphosphate(3-) + a carboxy-adenylated-[ThiS sulfur-carrier protein] <=> a ThiS sulfur-carrier protein + ATP | intracellular | 2.7.7.73 | - | -
MNXR62641_i | 2 H(+) + 2-Methyl-4-amino-5-hydroxymethylpyrimidine diphosphate + (R,Z)- 2-(2-carboxy-4-methylthiazol-5(2H)-ylidene)ethyl phosphate <=> diphosphate(3-) + CO(2) + thiamine(1+) monophosphate(2-) | intracellular | 2.5.1.3 | MetaCyc_GI0P_324_MONOMER | -
pyruvate:NAD+ 2-oxidoreductase (CoA-acetylating) | CoA + pyruvate + NAD(+) <=> NADH(2-) + CO(2) + acetyl-CoA(4-) | intracellular | 1.2.1.-, 1.2.1.51, 1.2.4.1, 1.8.1.4, 2.3.1.12 | CTU_07490 or CTU_07500 or CTU_07510 or CTU_15080 or CTU_23350 or MetaCyc_GI0P_1535_MONOMER | -
Acetyl-CoA:carbon-dioxide ligase (ADP-forming) | acetyl-CoA(4-) + Carboxybiotin-carboxyl-carrier protein <=> malonyl-CoA(5-) + Holo-[carboxylase] | intracellular | 6.4.1.2 | CTU_03320 or CTU_03330 or CTU_08130 or CTU_29440 | -
biotin-carboxyl-carrier-protein:carbon-dioxide ligase (ADP-forming) | ATP + bicarbonate + Holo-[carboxylase] <=> Carboxybiotin-carboxyl-carrier protein + ADP + phosphate | intracellular | 6.3.4.14 | CTU_03320 or CTU_03330 or CTU_08130 or CTU_29440 | -
MNXR20687_i | acetoacetate + L-3-aminobutanoyl-CoA(3-) <=> acetyl-CoA(4-) + (5S)-5-amino-3-oxohexanoic acid zwitterion | intracellular | - | - | -
MNXR22346_i | H2O + 3-[(3aS,4S,5R,7aS)-5-hydroxy-7a-methyl-1-oxo-octahydro-1H-inden-4-yl]-3-oxopropanoyl-CoA <=> H(+) + 3-[(3aS,4S,5R,7aS)-5-hydroxy-7a-methyl-1-oxo-octahydro-1H-indene-4-carboxylate + acetyl-CoA(4-) | intracellular | 3.1.2.- | - | -
MNXR62627_i | CoA + 3-oxohexanoyl-CoA <=> acetyl-CoA(4-) + butanoyl-CoA | intracellular | 2.3.1.16 | MetaCyc_GI0P_288_MONOMER or MetaCyc_GI0P_3032_MONOMER | -
MNXR22325_i | CoA + 3,22-dioxochol-4-en-24-oyl-CoA <=> acetyl-CoA(4-) + 3-oxo-23,24-bisnorchol-4-en-22-oyl-CoA | intracellular | 2.3.1.16 | MetaCyc_GI0P_288_MONOMER or MetaCyc_GI0P_3032_MONOMER | -
MNXR61995_i | CoA + 3-oxo-fatty acyl-CoA(4-) <=> acetyl-CoA(4-) + a 2,3,4-saturated fatty acyl CoA | intracellular | 2.3.1.16 | MetaCyc_GI0P_288_MONOMER or MetaCyc_GI0P_3032_MONOMER | -
MNXR64197_i | H2O + a 2,3,4-saturated fatty acyl CoA <=> H(+) + CoA + a 2,3,4-saturated fatty acid | intracellular | 3.1.2.2 | MetaCyc_GI0P_1081_MONOMER | -
MNXR64144_i | H2O + fatty aldehyde + NAD(+) <=> 2 H(+) + NADH(2-) + a 2,3,4-saturated fatty acid | intracellular | 1.2.1.- | - | -
MNXR61858_i | diphosphate(3-) + AMP + a 2,3,4-saturated fatty acyl CoA <=> CoA + ATP + a 2,3,4-saturated fatty acid | intracellular | 6.2.1.3 | MetaCyc_GI0P_2541_MONOMER | -
2-Propyn-1-al:NAD+ oxidoreductase | H2O + prop-2-ynal + NAD(+) <=> 2 H(+) + NADH(2-) + propynoate | intracellular | 1.2.1.3 | CTU_22770 | -
2-Oxoglutarate dehydrogenase complex | CoA + 2-oxoglutarate + NAD(+) <=> NADH(2-) + CO(2) + succinyl-CoA(5-) | intracellular | 1.2.1.52, 1.2.4.2, 1.8.1.4, 2.3.1.61 | CTU_07510 or CTU_13320 or CTU_13330 | -
2-oxoglutarate:[dihydrolipoyllysine-residue succinyltransferase]-lipoyllysine 2-oxidoreductase (decarboxylating, acceptor-succinylating) | 2 H(+) + 2-oxoglutarate + Enzyme N6-(lipoyl)lysine <=> CO(2) + [Dihydrolipoyllysine-residue succinyltransferase] S-succinyldihydrolipoyllysine | intracellular | 1.2.4.2 | CTU_07510 or CTU_13320 or CTU_13330 | -
R09094 | H(+) + formate <=> CO(2) + H2 | intracellular | - | CTU_01400 or CTU_01410 or CTU_01420 or CTU_01430 or CTU_09340 or CTU_19050 or CTU_19090 or CTU_19100 or MetaCyc_GI0P_1952_MONOMER | -
RXN-13158.c | NAD(+) + (2R,3S)-3-isopropylmalate(2-) <=> NADH(2-) + CO(2) + 4-methyl-2-oxopentanoate | intracellular | 1.1.1.85 | CTU_07060 or MetaCyc_GI0P_740_MONOMER | -
MNXR37931_i | a cis-Δ3-decenoyl-[acp] + a malonyl-[acp] <=> a 3-oxo-cis-Δ5-dodecenoyl-[acp] + CO(2) + holo-[acyl-carrier protein] | intracellular | - | - | -
MNXR24130_i | H(+) + a 3-oxo-cis-Δ5-dodecenoyl-[acp] + NADPH <=> a 3R-hydroxy cis Δ5-dodecenoyl-[acp] + NADP(+) | intracellular | 1.1.1.100 | MetaCyc_GI0P_1237_MONOMER or MetaCyc_GI0P_1728_MONOMER or MetaCyc_GI0P_2185_MONOMER or MetaCyc_GI0P_2338_MONOMER or MetaCyc_GI0P_2745_MONOMER or MetaCyc_GI0P_4102_MONOMER | -
MNXR24131_i | a trans-Δ3-cis-Δ5-dodecenoyl-[acp] + H2O <=> a 3R-hydroxy cis Δ5-dodecenoyl-[acp] | intracellular | 4.2.1.59 | - | -
MNXR24132_i | H(+) + a trans-Δ3-cis-Δ5-dodecenoyl-[acp] + NADPH <=> a cis-Δ5-dodecenoyl-[acp] + NADP(+) | intracellular | 1.3.1.10 | - | -
MNXR37315_i | a 3-oxo-cis-Δ7-tetradecenoyl-[acp] + CO(2) + holo-[acyl-carrier protein] <=> a cis-Δ5-dodecenoyl-[acp] + a malonyl-[acp] | intracellular | 2.3.1.41 | MetaCyc_GI0P_1726_MONOMER or MetaCyc_GI0P_1730_MONOMER or MetaCyc_GI0P_3020_MONOMER or MetaCyc_GI0P_4100_MONOMER or MetaCyc_GI0P_4103_MONOMER | -
MNXR37790_i | a 3-oxo-petroslinoyl-[acp] + CO(2) + holo-[acyl-carrier protein] <=> a Δ4-hexadecenoyl-[acp] + a malonyl-[acp] | intracellular | - | - | -
MNXR36778_i | a 3-oxo-cis-vaccenoyl-[acp] + CO(2) + holo-[acyl-carrier protein] <=> a palmitoleoyl-[acp] + a malonyl-[acp] | intracellular | 2.3.1.179 | - | -
MNXR37888_i | H2O + a palmitoleoyl-[acp] <=> H(+) + holo-[acyl-carrier protein] + palmitoleate | intracellular | 3.1.2.14 | - | -
MNXR37887_i | H2O + a palmitoyl-[acp] <=> H(+) + palmitate + holo-[acyl-carrier protein] | intracellular | 3.1.2.14 | - | -
MNXR63989_i | an octanoyl-[acp] + lipoylprotein <=> a [lipoyl-carrier protein] N6-octanoyl-L-lysine + holo-[acyl-carrier protein] | intracellular | 2.3.1.181 | MetaCyc_GI0P_1304_MONOMER | -
MNXR63990_i | 2 5'-deoxyadenosine + 2 L-methionine zwitterion + a [lipoyl-carrier protein] N6-lipoyl-L-lysine <=> 2 S-adenosyl-L-methionine + a [lipoyl-carrier protein] N6-octanoyl-L-lysine + 2 hydrogen sulfide | intracellular | 2.8.1.8 | MetaCyc_GI0P_1302_MONOMER | -
MNXR62756_i | a [glycine-cleavage complex H protein] N6-octanoyl-L-lysine + lipoylprotein <=> a [lipoyl-carrier protein] N6-octanoyl-L-lysine + glycine cleavage system lipoyl carrier | intracellular | 2.3.1.- | - | -
MNXR63877_i | ATP + octanoate + lipoylprotein <=> diphosphate(3-) + AMP + a [lipoyl-carrier protein] N6-octanoyl-L-lysine | intracellular | - | - | -
GTP:GTP guanylyltransferase | 2 diphosphate(3-) + c-di-GMP(2-) <=> 2 GTP | intracellular | 2.7.7.65 | MetaCyc_GI0P_2735_MONOMER or MetaCyc_GI0P_2833_MONOMER or MetaCyc_GI0P_4129_MONOMER | -
MNXR22341_i | diphosphate(3-) + AMP + 3-[(3aS,4S,7aS)-7a-methyl-1,5-dioxo-octahydro-1H-inden-4-yl]propanoyl-CoA <=> CoA + ATP + 9,17-dioxo-1,2,3,4,10,19-hexanorandrostan-5-oate | intracellular | 6.2.1.3 | - | -
MNXR24844_i | ATP + a tRNA precursor + 2 CTP(3-) <=> 3 diphosphate(3-) + a tRNA containing a 3' CCA end | intracellular | 2.7.7.72 | MetaCyc_GI0P_3615_MONOMER | -
ATP:2,3-dihydroxybenzoate adenylyltransferase | H(+) + ATP + 2,3-dihydroxybenzoate <=> diphosphate(3-) + 2,3-dihydroxybenzoyl 5'-adenylate(1-) | intracellular | 2.7.7.58 | MetaCyc_GI0P_3122_MONOMER | -
MNXR21147_i | AMP + 2,3-dihydroxybenzoate-VibB <=> 2,3-dihydroxybenzoyl 5'-adenylate(1-) + a VibB aryl-carrier protein | intracellular | - | - | -
MNXR21145_i | 2 H2O + dihydroxyphenyl-5-methyloxazoline-VibF + a VibB aryl-carrier protein <=> L-threonine zwitterion + 2,3-dihydroxybenzoate-VibB + a NRPS VibF | intracellular | - | - | -
MNXR21146_i | bis(3-azaniumylpropyl)azanium + 2,3-dihydroxybenzoate-VibB <=> norspermidine-2,3-dihydroxybenzoate + H2O + a VibB aryl-carrier protein | intracellular | - | - | -
MNXR21148_i | norspermidine-2,3-dihydroxybenzoate + dihydroxyphenyl-5-methyloxazoline-VibF <=> dihydroxyphenyl-5-methyloxazoline-norspermidine-2,3-dihydroxybenzoate + a NRPS VibF | intracellular | - | - | -
MNXR21149_i | vibriobactin + a NRPS VibF <=> dihydroxyphenyl-5-methyloxazoline-norspermidine-2,3-dihydroxybenzoate + dihydroxyphenyl-5-methyloxazoline-VibF | intracellular | - | - | -
fluoroacetaldehyde:L-threonine aldehydetransferase | 4-fluoro-L-threonine zwitterion + acetaldehyde <=> L-threonine zwitterion + fluoroacetaldehyde | intracellular | 2.2.1.8 | - | -
fluoroacetaldehyde:NAD+ oxidoreductase | H2O + fluoroacetaldehyde + NAD(+) <=> 2 H(+) + NADH(2-) + fluoroacetate | intracellular | 1.2.1.69 | - | -
L-Histidinol:NAD+ oxidoreductase | 3 H(+) + 2 NADH(2-) + L-histidine zwitterion <=> L-histidinol(1+) + H2O + 2 NAD(+) | intracellular | 1.1.1.23 | CTU_27170 or MetaCyc_GI0P_2785_MONOMER | -
MNXR63156_i | H(+) + NADH(2-) + isobutyryl-CoA <=> CoA + isobutyraldehyde + NAD(+) | intracellular | 1.2.1.10 | MetaCyc_GI0P_2442_MONOMER | -
MNXR22890_i | H(+) + NADH(2-) + isobutyraldehyde <=> isobutanol + NAD(+) | intracellular | 1.1.1.1 | MetaCyc_GI0P_3694_MONOMER or MetaCyc_GI0P_364_MONOMER or MetaCyc_GI0P_639_MONOMER or MetaCyc_GI0P_2303_MONOMER or MetaCyc_GI0P_2334_MONOMER or MetaCyc_GI0P_3113_MONOMER | -
MNXR22240_i | H(+) + NADH(2-) + an all-trans retinal-[cellular-retinol-binding-protein] <=> an all-trans retinol-[cellular-retinol-binding-protein] + NAD(+) | intracellular | 1.1.1.105 | MetaCyc_GI0P_1139_MONOMER | -
MNXR22908_i | H(+) + NADH(2-) + 2-methylbutanal <=> 2-methylbutan-1-ol + NAD(+) | intracellular | 1.1.1.1 | MetaCyc_GI0P_3694_MONOMER or MetaCyc_GI0P_364_MONOMER or MetaCyc_GI0P_639_MONOMER or MetaCyc_GI0P_2303_MONOMER or MetaCyc_GI0P_2334_MONOMER or MetaCyc_GI0P_3113_MONOMER | -
MNXR22689_i | H(+) + NADH(2-) + 3-indoleglycolaldehyde <=> NAD(+) + indole-3-glycol | intracellular | 1.1.1.1 | MetaCyc_GI0P_3694_MONOMER or MetaCyc_GI0P_364_MONOMER or MetaCyc_GI0P_639_MONOMER or MetaCyc_GI0P_2303_MONOMER or MetaCyc_GI0P_2334_MONOMER or MetaCyc_GI0P_3113_MONOMER | -
MNXR23948_i | H(+) + NADH(2-) + a crotonyl-[acp] <=> a butyryl-[acp] + NAD(+) | intracellular | 1.3.1.9 | MetaCyc_GI0P_2385_MONOMER | -
MNXR63792_i | H(+) + a butyryl-[acp] + malonyl-CoA <=> CoA + CO(2) + a 3-oxo-hexanoyl-[acp] | intracellular | 2.3.1.41 | MetaCyc_GI0P_1726_MONOMER or MetaCyc_GI0P_1730_MONOMER or MetaCyc_GI0P_3020_MONOMER or MetaCyc_GI0P_4100_MONOMER or MetaCyc_GI0P_4103_MONOMER | -
MNXR37880_i | CO(2) + a 3-oxo-hexanoyl-[acp] + holo-[acyl-carrier protein] <=> a butyryl-[acp] + a malonyl-[acp] | intracellular | 2.3.1.41 | MetaCyc_GI0P_1726_MONOMER or MetaCyc_GI0P_1730_MONOMER or MetaCyc_GI0P_3020_MONOMER or MetaCyc_GI0P_4100_MONOMER or MetaCyc_GI0P_4103_MONOMER | -
MNXR62388_i | a 3-oxo-glutaryl-[acp] methyl ester + CoA + CO(2) <=> a malonyl-[acp] + malonyl-CoA methyl ester | intracellular | 2.3.1.180 | - | -
MNXR62017_i | H(+) + holo-[acyl-carrier protein] + malonyl-CoA <=> CoA + a malonyl-[acp] | intracellular | 2.3.1.39 | MetaCyc_GI0P_1727_MONOMER | -
MNXR37884_i | CO(2) + a 3-oxo-myristoyl-[acp] + holo-[acyl-carrier protein] <=> a dodecanoyl-[acp] + a malonyl-[acp] | intracellular | 2.3.1.41 | MetaCyc_GI0P_1726_MONOMER or MetaCyc_GI0P_1730_MONOMER or MetaCyc_GI0P_3020_MONOMER or MetaCyc_GI0P_4100_MONOMER or MetaCyc_GI0P_4103_MONOMER | -
MNXR37881_i | CO(2) + a 3-oxo-octanoyl-[acp] + holo-[acyl-carrier protein] <=> a malonyl-[acp] + a hexanoyl-[acp] | intracellular | 2.3.1.41 | MetaCyc_GI0P_1726_MONOMER or MetaCyc_GI0P_1730_MONOMER or MetaCyc_GI0P_3020_MONOMER or MetaCyc_GI0P_4100_MONOMER or MetaCyc_GI0P_4103_MONOMER | -
MNXR24531_i | CoA + CO(2) + a 3-oxo-behenoyl-[acp] <=> icosanoyl-CoA(4-) + a malonyl-[acp] | intracellular | 2.3.1.41 | MetaCyc_GI0P_1726_MONOMER or MetaCyc_GI0P_1730_MONOMER or MetaCyc_GI0P_3020_MONOMER or MetaCyc_GI0P_4100_MONOMER or MetaCyc_GI0P_4103_MONOMER | -
MNXR37882_i | CO(2) + a 3-oxo-decanoyl-[acp] + holo-[acyl-carrier protein] <=> an octanoyl-[acp] + a malonyl-[acp] | intracellular | 2.3.1.41 | MetaCyc_GI0P_1726_MONOMER or MetaCyc_GI0P_1730_MONOMER or MetaCyc_GI0P_3020_MONOMER or MetaCyc_GI0P_4100_MONOMER or MetaCyc_GI0P_4103_MONOMER | -
MNXR62757_i | holo-[acyl-carrier protein] + a [glycine-cleavage complex H protein] N6-octanoyl-L-lysine <=> an octanoyl-[acp] + glycine cleavage system lipoyl carrier | intracellular | 2.3.1.181 | MetaCyc_GI0P_1304_MONOMER | -
MNXR23950_i | H(+) + NADH(2-) + a trans oct-2-enoyl-[acp] <=> an octanoyl-[acp] + NAD(+) | intracellular | 1.3.1.9 | MetaCyc_GI0P_2385_MONOMER | -
MNXR63794_i | H(+) + an octanoyl-[acp] + malonyl-CoA <=> CoA + CO(2) + a 3-oxo-decanoyl-[acp] | intracellular | 2.3.1.41 | MetaCyc_GI0P_1726_MONOMER or MetaCyc_GI0P_1730_MONOMER or MetaCyc_GI0P_3020_MONOMER or MetaCyc_GI0P_4100_MONOMER or MetaCyc_GI0P_4103_MONOMER | -
MNXR23871_i | H(+) + NADPH + a 3-oxo-decanoyl-[acp] <=> NADP(+) + an (R)-3-hydroxydecanoyl-[acp] | intracellular | 1.1.1.100 | - | -
MNXR20342_i | H2O + a trans-Δ2-decenoyl-[acp] <=> an (R)-3-hydroxydecanoyl-[acp] | intracellular | 4.2.1.59 | MetaCyc_GI0P_1613_MONOMER | -
MNXR27149_i | H(+) + 3-keto-beta-D-galactose + NADPH <=> beta-D-galactose + NADP(+) | intracellular | 1.1.1.- | - | -
MNXR2525_i | H(+) + beta-D-galactose + NADPH <=> galactitol + NADP(+) | intracellular | 1.1.1.21 | MetaCyc_GI0P_3694_MONOMER | -
S-(hydroxymethyl)glutathione:NADP+ oxidoreductase | H(+) + NADPH + S-formylglutathionate(1-) <=> S-(hydroxymethyl)glutathione(1-) + NADP(+) | intracellular | 1.1.1.284 | MetaCyc_GI0P_2621_MONOMER or MetaCyc_GI0P_1285_MONOMER | -
MNXR20331_i | H(+) + a trans-2-enoyl-[acyl-carrier protein] + NADPH <=> NADP(+) + a 2,3,4-saturated fatty acyl-[acp] | intracellular | 1.3.1.10 | - | -
MNXR20330_i | H(+) + NADH(2-) + a trans-2-enoyl-[acyl-carrier protein] <=> a 2,3,4-saturated fatty acyl-[acp] + NAD(+) | intracellular | 1.3.1.9 | MetaCyc_GI0P_2385_MONOMER | -
MNXR63931_i | a 1,2-diacylglycerol-3-phosphate + holo-[acyl-carrier protein] <=> 1-acyl-sn-glycerol 3-phosphate + a 2,3,4-saturated fatty acyl-[acp] | intracellular | 2.3.1.51 | MetaCyc_GI0P_3584_MONOMER or MetaCyc_GI0P_4295_MONOMER | -
acyl-ACP:sn-glycerol-3-phosphate 1-O-acyltransferase | sn-glycerol 3-phosphate(2-) + acyl-[acyl-carrier protein] <=> 1-acyl-sn-glycerol 3-phosphate + holo-[acyl-carrier protein] | intracellular | 2.3.1.15 | MetaCyc_GI0P_3618_MONOMER or MetaCyc_GI0P_3870_MONOMER | -
acyl-ACP:1-acyl-sn-glycerol-3-phosphate 2-O-acyltransferase | a 1,2-diacylglycerol-3-phosphate + holo-[acyl-carrier protein] <=> 1-acyl-sn-glycerol 3-phosphate + acyl-[acyl-carrier protein] | intracellular | 2.3.1.51 | MetaCyc_GI0P_3584_MONOMER or MetaCyc_GI0P_4295_MONOMER | -
acyl-[acyl-carrier-protein]:NAD+ oxidoreductase | H(+) + NADH(2-) + a trans-2-enoyl-[acyl-carrier protein] <=> NAD(+) + acyl-[acyl-carrier protein] | intracellular | 1.3.1.9 | MetaCyc_GI0P_2385_MONOMER | -
RXN-13835 | acyl-[acyl-carrier protein] + a reduced flavodoxin + dioxygen <=> a 7-hydroxy-long-chain acyl-[acp]: + an oxidized flavodoxin + H2O | intracellular | - | - | -
MNXR24366_i | H2O + dGTP(3-) + an oxidized flavodoxin <=> a reduced flavodoxin + GTP | intracellular | - | - | -
MNXR49917_i | S-adenosyl-L-methionine + a reduced flavodoxin + a [formate C acetyltransferase]-glycine <=> a [formate C acetyltransferase]-glycin -2-yl radical + a flavodoxin semiquinone + 5'-deoxyadenosine + L-methionine zwitterion | intracellular | 1.97.1.4 | MetaCyc_GI0P_1434_MONOMER or MetaCyc_GI0P_1560_MONOMER or MetaCyc_GI0P_2392_MONOMER | -
MNXR57578_i | 2 H(+) + 2-iminoacetate + 5'-deoxyadenosine + L-methionine zwitterion + 4-methylphenol + an oxidized electron acceptor <=> S-adenosyl-L-methionine + AH2 + L-tyrosine zwitterion | intracellular | 4.1.99.19 | MetaCyc_GI0P_320_MONOMER | -
succinate:acceptor oxidoreductase | AH2 + fumarate(2-) <=> succinate(2-) + an oxidized electron acceptor | intracellular | 1.3.99.1 | CTU_13280 or CTU_13290 or CTU_13300 or CTU_13310 or CTU_37010 or CTU_37020 or CTU_37030 or CTU_37040 or MetaCyc_GI0P_780_MONOMER or MetaCyc_GI0P_1378_MONOMER or MetaCyc_GI0P_1379_MONOMER or MetaCyc_GI0P_3796_MONOMER or MetaCyc_GI0P_3798_MONOMER or MetaCyc_GI0P_3799_MONOMER | -
AMP,sulfite:acceptor oxidoreductase (adenosine-5'-phosphosulfate-forming) | 2 H(+) + AMP + HSO(3)(-) + an oxidized electron acceptor <=> AH2 + adenosine 5'-phosphosulfate | intracellular | 1.8.99.2 | MetaCyc_GI0P_3415_MONOMER | -
MNXR62003_i | AH2 + 3'-ketolactose <=> an oxidized electron acceptor + alpha-lactose | intracellular | 1.1.99.13 | - | -
MNXR62680_i | AH2 + (2E)-3-[(3aS,4S,5R,7aS)-5-hydroxy-7a-methyl-1-oxo-octahydro-1H-inden-4-yl]prop-2-enoyl-CoA <=> 5-hydroxy-3-[(3aS,4S,5R,7aS)-7a-methyl-1,5-dioxo-octahydro-1H-inden-4-yl]propanoyl-CoA + an oxidized electron acceptor | intracellular | 1.3.99.- | - | -
MNXR22342_i | H(+) + NADPH + 3-[(3aS,4S,7aS)-7a-methyl-1,5-dioxo-octahydro-1H-inden-4-yl]propanoyl-CoA <=> 5-hydroxy-3-[(3aS,4S,5R,7aS)-7a-methyl-1,5-dioxo-octahydro-1H-inden-4-yl]propanoyl-CoA + NADP(+) | intracellular | 1.1.1.145 | - | -
Alditol:NADP+ 1-oxidoreductase | H(+) + NADPH + an aldose <=> NADP(+) + polyol | intracellular | 1.1.1.21 | MetaCyc_GI0P_3694_MONOMER | -
MNXR56584_i | L-gulonate + NADP(+) <=> H(+) + NADPH + D-glucuronate | intracellular | 1.1.1.19 | MetaCyc_GI0P_3694_MONOMER | -
MNXR61965_i | keto-D-fructuronate <=> D-glucuronate | intracellular | 5.3.1.12 | MetaCyc_GI0P_492_MONOMER | -
MNXR61891_i | acceptor beta-D-glucuronoside + H2O <=> a primary alcohol + D-glucuronate | intracellular | 3.2.1.31 | - | -
MNXR61450_i | [protein]-disulfide + H2O + a primary alcohol <=> alkyl hydroperoxide + 2 peptidyl-cysteine | intracellular | 1.11.1.15 | MetaCyc_GI0P_1236_MONOMER or MetaCyc_GI0P_1282_MONOMER or MetaCyc_GI0P_1283_MONOMER or MetaCyc_GI0P_1909_MONOMER or MetaCyc_GI0P_3151_MONOMER | -
MNXR63926_i | thioredoxin + alkyl hydroperoxide <=> thioredoxin disulfide + H2O + a primary alcohol | intracellular | 1.11.1.15 | MetaCyc_GI0P_1236_MONOMER or MetaCyc_GI0P_1282_MONOMER or MetaCyc_GI0P_1283_MONOMER or MetaCyc_GI0P_1909_MONOMER or MetaCyc_GI0P_3151_MONOMER | -
Carboxylic-ester hydrolase | H(+) + fatty acid anion + a primary alcohol <=> carboxylic ester + H2O | intracellular | 3.1.1.1 | MetaCyc_GI0P_1644_MONOMER or MetaCyc_GI0P_2893_MONOMER or MetaCyc_GI0P_3144_MONOMER or MetaCyc_GI0P_3763_MONOMER or MetaCyc_GI0P_4021_MONOMER | -
phosphate-monoester phosphohydrolase | a primary alcohol + phosphate <=> phosphate monoester (0) + H2O | intracellular | 3.1.3.1, 3.1.3.2 | MetaCyc_GI0P_1864_MONOMER or MetaCyc_GI0P_1926_MONOMER or MetaCyc_GI0P_1388_MONOMER or MetaCyc_GI0P_2058_MONOMER or MetaCyc_GI0P_2438_MONOMER or MetaCyc_GI0P_4144_MONOMER | -
6-Phospho-beta-D-galactoside 6-phosphogalactohydrolase | 6-phospho-beta-D-galactoside + H2O <=> D-galactose 6-phosphate + a primary alcohol | intracellular | 3.2.1.85 | MetaCyc_GI0P_3480_MONOMER | -
primary_alcohol:NADP+ oxidoreductase | H(+) + aldehyde + NADPH <=> NADP(+) + a primary alcohol | intracellular | 1.1.1.2, 1.1.1.71 | MetaCyc_GI0P_3694_MONOMER or MetaCyc_GI0P_4199_MONOMER | -
Glycerophosphodiester glycerophosphohydrolase | H2O + glycerol 1-phosphodiester <=> H(+) + sn-glycerol 3-phosphate(2-) + a primary alcohol | intracellular | 3.1.4.46 | MetaCyc_GI0P_2950_MONOMER or MetaCyc_GI0P_4053_MONOMER | -
MNXR55516_i | Ubiquinone-8 + sn-glycerol 3-phosphate(2-) <=> ubiquinol-8 + glycerone phosphate | intracellular | 1.1.5.3, 1.1.99.5 | MetaCyc_GI0P_4033_MONOMER | -
MNXR49865_i | glycerone phosphate + an electron-transfer-related quinol <=> an electron-transfer-related quinone + sn-glycerol 3-phosphate(2-) | intracellular | 1.1.5.3 | MetaCyc_GI0P_4033_MONOMER | -
MNXR49244_i | pyruvate + an electron-transfer-related quinol <=> an electron-transfer-related quinone + (R)-lactate | intracellular | 1.1.5.- | MetaCyc_GI0P_2870_MONOMER | -
MNXR63900_i | L-glutamine residue + sn-glycerol 3-phosphate(2-) <=> an ubiquinol + glycerone phosphate | intracellular | 1.1.5.3 | - | -
MNXR63940_i | nitrite + H2O + L-glutamine residue <=> an ubiquinol + nitrate | intracellular | 1.7.99.4 | MetaCyc_GI0P_2128_MONOMER or MetaCyc_GI0P_2458_MONOMER or MetaCyc_GI0P_2459_MONOMER or MetaCyc_GI0P_2460_MONOMER or MetaCyc_GI0P_2461_MONOMER | -
MNXR64189_i | succinate(2-) + L-glutamine residue <=> an ubiquinol + fumarate(2-) | intracellular | 1.3.5.1 | MetaCyc_GI0P_1376_MONOMER or MetaCyc_GI0P_1377_MONOMER or MetaCyc_GI0P_3797_MONOMER | -
MNXR63948_i | (S)-dihydroorotate + L-glutamine residue <=> an ubiquinol + orotate | intracellular | 1.3.5.2, 1.3.99.11 | MetaCyc_GI0P_1604_MONOMER | -
MNXR62394_i | H2O + pyruvate + L-glutamine residue <=> CO(2) + an ubiquinol + acetate | intracellular | 1.2.5.1 | MetaCyc_GI0P_1535_MONOMER | -
MNXR62045_i | 5 H(+) + NADH(2-) + L-glutamine residue <=> 4 H(+) + an ubiquinol + NAD(+) | intracellular | 1.6.5.3 | MetaCyc_GI0P_1744_MONOMER or MetaCyc_GI0P_2970_MONOMER or MetaCyc_GI0P_2972_MONOMER or MetaCyc_GI0P_2976_MONOMER or MetaCyc_GI0P_2980_MONOMER | -
MNXR63907_i | 8 H(+) + 2 H2O + 2 L-glutamine residue <=> 8 H(+) + 2 an ubiquinol + dioxygen | intracellular | 1.10.3.10 | MetaCyc_GI0P_1047_MONOMER or MetaCyc_GI0P_1048_MONOMER or MetaCyc_GI0P_1050_MONOMER | -
MNXR21696_i | H(+) + an ubiquinol + S-adenosyl-L-homocysteine <=> S-adenosyl-L-methionine + a demethylated ubiquinol | intracellular | 2.1.1.64 | MetaCyc_GI0P_2946_MONOMER | -
MNXR62408_i | H(+) + 2-O-methylguanosine2251 in 23S rRNA + S-adenosyl-L-homocysteine <=> guanosine2251 in 23S rRNA + S-adenosyl-L-methionine | intracellular | 2.1.1.185 | MetaCyc_GI0P_3771_MONOMER | -
R02961 | H(+) + DNA-6-Methyl-Amino-Purines + S-adenosyl-L-homocysteine <=> DNA-Adenines + S-adenosyl-L-methionine | intracellular | 2.1.1.72 | MetaCyc_GI0P_3028_MONOMER or MetaCyc_GI0P_3995_MONOMER | -
MNXR57541_i | H(+) + S-adenosyl-L-homocysteine + N1-methylguanine9 in tRNA <=> guanine9 in tRNA + S-adenosyl-L-methionine | intracellular | 2.1.1.221 | MetaCyc_GI0P_3275_MONOMER | -
MNXR57540_i | H(+) + S-adenosyl-L-homocysteine + N1-methylguanine37 in tRNA <=> guanine37 in tRNA + S-adenosyl-L-methionine | intracellular | 2.1.1.228 | MetaCyc_GI0P_3275_MONOMER | -
S-adenosyl-L-methionine:tRNA 5-methylaminomethyl-2-thiouridine methyltransferase | H(+) + S-adenosyl-L-homocysteine + tRNA containing 5-methylaminomethyl-2-thiouridylate <=> S-adenosyl-L-methionine + a tRNA containing 5-aminomethyl-2-thiouridine | intracellular | 2.1.1.61 | MetaCyc_GI0P_1766_MONOMER or MetaCyc_GI0P_3021_MONOMER or MetaCyc_GI0P_3916_MONOMER | -
MNXR24120_i | 2 H(+) + an epoxyqueuosine34 in tRNA + adenine + L-methionine zwitterion <=> a 7-aminomethyl-7-deazaguanosine34 in tRNA + S-adenosyl-L-methionine | intracellular | 2.4.99.17 | MetaCyc_GI0P_1025_MONOMER | -
MNXR63854_i | 7-ammoniomethyl-7-deazaguanine + a guanine34 in tRNA <=> a 7-aminomethyl-7-deazaguanosine34 in tRNA + guanine | intracellular | 2.4.2.29 | MetaCyc_GI0P_1025_MONOMER or MetaCyc_GI0P_1026_MONOMER | -
MNXR24172_i | H2O + guanosine <=> aldehydo-D-ribose + guanine | intracellular | 3.2.2.1 | - | -
MNXR24255_i | beta-D-ribose <=> aldehydo-D-ribose | intracellular | - | - | -
MNXR20082_i | H2O + adenosine <=> adenine + aldehydo-D-ribose | intracellular | 3.2.2.7 | MetaCyc_GI0P_699_MONOMER | -
MNXR62118_i | H(+) + ADP + D-ribose 5-phosphate <=> aldehydo-D-ribose + ATP | intracellular | 2.7.1.15 | MetaCyc_GI0P_4309_MONOMER | -
MNXR5507_i | H2O + cytidine <=> aldehydo-D-ribose + cytosine | intracellular | 3.2.2.- | - | -
MNXR6175_i | H2O + uridine <=> uracil + aldehydo-D-ribose | intracellular | 3.2.2.3 | MetaCyc_GI0P_699_MONOMER | -
MNXR24137_i | uracil + an AP(apurinic or apyrimidinic) site created by glycosylic bond cleavage <=> a DNA with uracil | intracellular | 3.2.2.27 | MetaCyc_GI0P_3245_MONOMER | -
ATP:3'-dephospho-CoA 5-triphosphoribosyltransferase | adenine + 2'-(5''-triphosphoribosyl)-3'-dephospho-CoA <=> ATP + 3'-dephospho-CoA(2-) | intracellular | 2.7.8.25 | MetaCyc_GI0P_3596_MONOMER or MetaCyc_GI0P_3652_MONOMER | -
MNXR21667_i | 5'-chloro-5'-deoxyadenosine + phosphate <=> 5-chloro-5-deoxyribose 1-phosphate + adenine | intracellular | 2.4.2.1 | MetaCyc_GI0P_3711_MONOMER | -
MNXR21687_i | 5'-deoxy-5'-fluoroadenosine + phosphate <=> 5-fluoro-5-deoxy-D-ribose-1-phosphate + adenine | intracellular | 2.4.2.1 | MetaCyc_GI0P_3711_MONOMER | -
MNXR21688_i | 5-fluoro-5-deoxy-D-ribose-1-phosphate <=> 5-fluoro-5-deoxy-d-ribulose-1-phosphate | intracellular | 5.3.1.- | - | -
MNXR21689_i | fluoroacetaldehyde + glycerone phosphate <=> 5-fluoro-5-deoxy-d-ribulose-1-phosphate | intracellular | - | - | -
MNXR62085_i | H(+) + queuine + a guanine34 in tRNA <=> guanine + queuosine at position 34 of a tRNA | intracellular | 2.4.2.29 | MetaCyc_GI0P_1025_MONOMER or MetaCyc_GI0P_1026_MONOMER | -
MNXR49556_i | an epoxyqueuosine34 in tRNA <=> queuosine at position 34 of a tRNA | intracellular | - | MetaCyc_GI0P_3786_MONOMER | -
MNXR57392_i | H(+) + 5-methylcytosine1407 in 16S rRNA + S-adenosyl-L-homocysteine <=> cytosine1407 in 16S rRNA + S-adenosyl-L-methionine | intracellular | 2.1.1.178 | MetaCyc_GI0P_2578_MONOMER | -
MNXR62389_i | S-adenosyl-L-homocysteine + malonyl-CoA methyl ester <=> S-adenosyl-L-methionine + malonyl-CoA | intracellular | 2.1.1.197 | - | -
MNXR63809_i | holo-[acyl-carrier protein] + malonyl-CoA <=> CoA + a malonate decarboxylase (malonyl form) | intracellular | 2.3.1.- | - | -
MNXR23977_i | malonate(2-) + a malonate decarboxylase (acetyl form) <=> acetate + a malonate decarboxylase (malonyl form) | intracellular | 2.3.1.187 | - | -
MNXR23978_i | H(+) + a malonate decarboxylase (malonyl form) <=> CO(2) + a malonate decarboxylase (acetyl form) | intracellular | 4.1.1.87 | MetaCyc_GI0P_3594_MONOMER | -
MNXR63289_i | H(+) + 2-acetyllactate + an oxidized electron acceptor <=> CO(2) + butane-2,3-dione + AH2 | intracellular | - | - | -
MNXR63686_i | H(+) + 2-dehydro-L-idonate + AH2 <=> L-sorbosone 2,6-lactone + H2O + an oxidized electron acceptor | intracellular | 1.1.1.- | MetaCyc_GI0P_2192_MONOMER | -
MNXR63616_i | L-xylo-hexos-2-ulose <=> L-sorbosone 2,6-lactone | intracellular | - | - | -
MNXR63618_i | H(+) + ascorbate + AH2 <=> L-sorbosone 1,4-lactone + an oxidized electron acceptor | intracellular | - | MetaCyc_GI0P_2192_MONOMER | -
MNXR63617_i | L-xylo-hexos-2-ulose <=> L-sorbosone 1,4-lactone | intracellular | - | - | -
NADPH:acceptor oxidoreductase | H(+) + NADPH + an oxidized electron acceptor <=> AH2 + NADP(+) | intracellular | 1.6.99.1, 1.6.99.6 | MetaCyc_GI0P_2300_MONOMER | -
D-Gluconate:acceptor 2-oxidoreductase | AH2 + 2-dehydro-D-gluconate <=> D-gluconate + an oxidized electron acceptor | intracellular | 1.1.99.3 | MetaCyc_GI0P_2126_MONOMER | -
MNXR62088_i | (O(3)S.S.SO(3))(2-) + AH2 + HSO(3)(-) <=> trioxidosulfanidosulfate(1-) + 2 HSO(3)(-) + an oxidized electron acceptor | intracellular | - | - | -
MNXR62055_i | H2O + 3-demethylubiquinol-8 + an oxidized electron acceptor <=> 5-methoxy-2-methyl-3-octaprenylhydroquinone + AH2 + dioxygen | intracellular | 1.14.-.- | MetaCyc_GI0P_1328_MONOMER | -
MNXR36762_i | H(+) + 5-methoxy-2-methyl-3-octaprenylhydroquinone + S-adenosyl-L-homocysteine <=> S-adenosyl-L-methionine + 6-methoxy-2-octaprenylhydroquinone | intracellular | 2.1.1.201 | MetaCyc_GI0P_276_MONOMER | -
MNXR36761_i | H2O + NADP(+) + 6-methoxy-2-octaprenylhydroquinone <=> H(+) + 2-methoxy-6-(all-trans-octaprenyl)phenol + dioxygen + NADPH | intracellular | 1.14.13.- | MetaCyc_GI0P_3547_MONOMER | -
R09996 | dioxygen + dinitrogen <=> 2 nitric oxide | intracellular | - | - | -
MNXR62050_i | H2O + 2 ferricytochrome c + dinitrogen oxide <=> 2 H(+) + 2 a reduced c-type cytochrome + 2 nitric oxide | intracellular | 1.7.2.5 | MetaCyc_GI0P_2933_MONOMER or MetaCyc_GI0P_2934_MONOMER | -
MNXR61914_i | 2 H2O + 4 ferricytochrome c <=> 4 a reduced c-type cytochrome + dioxygen | intracellular | 1.9.3.1 | MetaCyc_GI0P_1049_MONOMER | -
MNXR61915_i | 2 H2O + 2 ferricytochrome c <=> 2 a reduced c-type cytochrome + hydrogen peroxide | intracellular | 1.11.1.5 | MetaCyc_GI0P_2360_MONOMER | -
MNXR62051_i | H2O + nitric oxide + ferricytochrome c <=> 2 H(+) + nitrite + a reduced c-type cytochrome | intracellular | 1.7.2.1 | MetaCyc_GI0P_3583_MONOMER | -
MNXR61472_i | H2O + 2 ferricytochrome c + trimethylamine <=> 2 H(+) + 2 a reduced c-type cytochrome + trimethylamine N-oxide | intracellular | 1.7.2.3 | MetaCyc_GI0P_363_MONOMER or MetaCyc_GI0P_2127_MONOMER or MetaCyc_GI0P_4154_MONOMER | -
MNXR61999_i | (S)-lactate + 2 ferricytochrome c <=> 2 a reduced c-type cytochrome + pyruvate | intracellular | 1.1.2.3 | MetaCyc_GI0P_164_MONOMER | -
MNXR61449_i | 2 a reduced c-type cytochrome + L-glutamine residue <=> an ubiquinol + 2 ferricytochrome c | intracellular | 1.10.2.2 | - | -
MNXR61961_i | beta-D-glucose + L-glutamine residue <=> an ubiquinol + D-glucono-1,5-lactone | intracellular | 1.1.5.2 | MetaCyc_GI0P_797_MONOMER or MetaCyc_GI0P_1492_MONOMER | -
MNXR63906_i | 4 H(+) + 2 H2O + 2 L-glutamine residue <=> 4 H(+) + 2 an ubiquinol + dioxygen | intracellular | 1.10.3.- | - | -
MNXR22261_i | H(+) + 2-iminoacetate + hydrogen peroxide <=> glycine + dioxygen | intracellular | 1.4.3.19 | - | -
MNXR61836_i | H(+) + glycine + succinyl-CoA <=> CoA + CO(2) + 5-aminolevulinate | intracellular | 2.3.1.37 | - | -
malonate carboxy-lyase (biotin-independent/biotin-dependent) | H(+) + malonate(2-) <=> CO(2) + acetate | intracellular | 4.1.1.88, 4.1.1.89 | MetaCyc_GI0P_3594_MONOMER | -
citrate oxaloacetate-lyase (forming acetate from the pro-S carboxymethyl group of citrate) | citrate <=> acetate + oxaloacetate | intracellular | 4.1.3.6 | CTU_35630 or CTU_35640 or CTU_35650 or CTU_13270 or MetaCyc_GI0P_3656_MONOMER | -